Lipopolysaccharide biosynthesis in Arcticibacter tournemirensis

Class: Bacterial outer membrane biogenesis. Proteins placed by automatic annotation (unreviewed entries).

Member: 3-deoxy-8-phosphooctulonate synthase (EC 2.5.1.55). Genes: kdsA (F1649_10850, A0A4Q0MGR0)
  D-arabinose 5-phosphate + phosphoenolpyruvate + H2O = 3-deoxy-alpha-D-manno-2-octulosonate-8-phosphate + phosphate [RHEA:14053]
